EMBL GEMs Virgibacillus necropolis LMG 19488: Transport, Outer Membrane
Organism: Virgibacillus necropolis LMG 19488
16 reactions and 1 gene.
The model file names no subsystems; reactions are grouped by the subsystem or pathway that their identifiers have in BiGG, VMH, KEGG or MetaCyc, so a group may be only a fragment of its pathway.

reaction | equation | compartment | EC | gene rule | PMID
3MBtex: 3-methylbutanoic acid transport via diffusion (extracellular to periplasm) | 3-Methylbutanoic acid [extracellular space] <=> 3-Methylbutanoic acid [periplasm] | several | - | WP_089531816.1 | -
4HBALDtex: 4-hydroxybenzaldehyde transport via diffusion (extracellular to periplasm) | 4-Hydroxybenzaldehyde [extracellular space] <=> 4-Hydroxybenzaldehyde [periplasm] | several | - | WP_089531816.1 | -
4HBZtex: 4-Hydroxybenzoate transport (extracellular) | 4-Hydroxybenzoate [extracellular space] <=> 4-Hydroxybenzoate [periplasm] | several | - | WP_089531816.1 | -
BZALtex: Benzaldehyde transport via diffusion (Extra-organism to periplasm) | Benzaldehyde [periplasm] <=> Benzaldehyde [extracellular space] | several | - | WP_089531816.1 | -
DADNtex: Deoxyadenosine transport via diffusion (extracellular to periplasm) | Deoxyadenosine [extracellular space] <=> Deoxyadenosine [periplasm] | several | - | - | -
DCYTtex: Deoxycytidine transport via diffusion (extracellular to periplasm) | Deoxycytidine [extracellular space] <=> Deoxycytidine [periplasm] | several | - | - | -
DURItex: Deoxyuridine transport via diffusion (extracellular to periplasm) | Deoxyuridine [extracellular space] <=> Deoxyuridine [periplasm] | several | - | - | -
GUAtex: Guanine transport via diffusion (extracellular to periplasm) | Guanine [extracellular space] <=> Guanine [periplasm] | several | - | WP_089531816.1 | -
HDCAtexi: Hexadecanoate transport via facilitated irreversible diffusion (extracellular to periplasm) | Hexadecanoate (n-C16:0) [extracellular space] => Hexadecanoate (n-C16:0) [periplasm] | several | - | - | -
HPAtex: 4-hydroxyphenylacetate transport via diffusion (extracellular to periplasm) | 4-Hydroxyphenylacetate [extracellular space] <=> 4-Hydroxyphenylacetate [periplasm] | several | - | - | -
OCDCAtexi: Octadecanoate transport via facilitated irreversible diffusion (extracellular to periplasm) | Octadecanoate (n-C18:0) [extracellular space] => Octadecanoate (n-C18:0) [periplasm] | several | - | - | -
OXFOtex: Oxalate:Formate antiporter (extracellular to periplasm) | Oxalate [extracellular space] <=> Oxalate [periplasm] | several | - | WP_089531816.1 | -
PHEMEtiex: Protoheme transport irreversible out via diffusion (periplasm to extracellular) | Protoheme [periplasm] => Protoheme [extracellular space] | several | - | - | -
TOLtex: Toluene  outer membrane porin transport | Toluene [extracellular space] <=> Toluene [periplasm] | several | - | WP_089531816.1 | -
TTDCAtexi: Tetradecanoate transport via facilitated irreversible diffusion (extracellular to periplasm) | Tetradecanoate (n-C14:0) [extracellular space] => Tetradecanoate (n-C14:0) [periplasm] | several | - | - | -
TTDCEAtexi: Tetradecenoate transport via facilitated irreversible diffusion (extracellular to periplasm) | Tetradecenoate (n-C14:1) [extracellular space] => Tetradecenoate (n-C14:1) [periplasm] | several | - | - | -